Organism: Yoonia litorea. Proteins placed by automatic annotation (unreviewed entries).

Sub-pathway: N(2)-acetyl-L-ornithine from L-glutamate
Step 1 of 4: amino-acid N-acetyltransferase (EC 2.3.1.1); glutamate N-acetyltransferase (EC 2.3.1.35). Genes: argJ (SAMN05444714_2284, A0A1I6MV97)
  L-glutamate + acetyl-CoA = N-acetyl-L-glutamate + CoA + H(+) [RHEA:24292]
  N(2)-acetyl-L-ornithine + L-glutamate = N-acetyl-L-glutamate + L-ornithine [RHEA:15349]
Step 2 of 4: acetylglutamate kinase (EC 2.7.2.8). Genes: argB (SAMN05444714_0049, A0A1I6L0F6)
  N-acetyl-L-glutamate + ATP = N-acetyl-L-glutamyl 5-phosphate + ADP [RHEA:14629]
Step 3 of 4: N-acetyl-gamma-glutamyl-phosphate reductase (EC 1.2.1.38). Genes: argC (SAMN05444714_1464, A0A1I6MAQ5)
  N-acetyl-L-glutamate 5-semialdehyde + phosphate + NADP(+) = N-acetyl-L-glutamyl 5-phosphate + NADPH + H(+) [RHEA:21588]
Step 4 of 4: acetylornithine transaminase (EC 2.6.1.11). Genes: argD (SAMN05444714_1917, A0A1I6MJK7)
  N(2)-acetyl-L-ornithine + 2-oxoglutarate = N-acetyl-L-glutamate 5-semialdehyde + L-glutamate [RHEA:18049]

Sub-pathway: carbamoyl phosphate from bicarbonate
Step 1 of 1: carbamoyl-phosphate synthase (glutamine-hydrolyzing) (EC 6.3.5.5). Genes: carA (SAMN05444714_1649, A0A1I6MEE9)
  hydrogencarbonate + L-glutamine + 2 ATP + H2O = carbamoyl phosphate + L-glutamate + 2 ADP + phosphate + 2 H(+) [RHEA:18633]
  L-glutamine + H2O = L-glutamate + NH4(+) [RHEA:15889]
Step 1 of 1: carbamoyl-phosphate synthase (glutamine-hydrolyzing) (EC 6.3.5.5); carbamoyl-phosphate synthase (ammonia) (EC 6.3.4.16). Genes: carB (SAMN05444714_1945, A0A1I6MK52)
  hydrogencarbonate + L-glutamine + 2 ATP + H2O = carbamoyl phosphate + L-glutamate + 2 ADP + phosphate + 2 H(+) [RHEA:18633]
  hydrogencarbonate + NH4(+) + 2 ATP = carbamoyl phosphate + 2 ADP + phosphate + 2 H(+) [RHEA:18029]

Sub-pathway: L-arginine from L-ornithine and carbamoyl phosphate
Step 2 of 3: argininosuccinate synthase (EC 6.3.4.5). Genes: argG (SAMN05444714_2320, A0A1I6MVP8)
  L-citrulline + L-aspartate + ATP = 2-(N(omega)-L-arginino)succinate + AMP + diphosphate + H(+) [RHEA:10932]
Step 3 of 3: argininosuccinate lyase (EC 4.3.2.1). Genes: argH (SAMN05444714_0135, A0A1I6L3F2)
  2-(N(omega)-L-arginino)succinate = fumarate + L-arginine [RHEA:24020]

Pathway: L-arginine biosynthesis (amino-acid biosynthesis) in Yoonia litorea.
